Organism: Hafnia alvei FB1. Proteins placed by automatic annotation (unreviewed entries).

Sub-pathway: L-valine from pyruvate
Step 1 of 4: acetolactate synthase (EC 2.2.1.6). Genes: AT03_01605 (A0A097QXK4), ilvH (AT03_18250, A0A097R5Y2), AT03_18255 (A0A097R5Y9)
  2 pyruvate + H(+) = (2S)-2-acetolactate + CO2 [RHEA:25249]
Step 2 of 4: ketol-acid reductoisomerase (NADP(+)) (EC 1.1.1.86); ketol-acid reductoisomerase [NAD(P)(+)] (EC 1.1.1.383). Genes: ilvC (AT03_01635, A0A097QXR4)
  (2R)-2,3-dihydroxy-3-methylbutanoate + NADP(+) = (2S)-2-acetolactate + NADPH + H(+) [RHEA:22068]
  (2R,3R)-2,3-dihydroxy-3-methylpentanoate + NADP(+) = (S)-2-ethyl-2-hydroxy-3-oxobutanoate + NADPH + H(+) [RHEA:13493]
Step 3 of 4: dihydroxy-acid dehydratase (EC 4.2.1.9). Genes: AT03_19835 (A0A097R6R6)
  (2R)-2,3-dihydroxy-3-methylbutanoate = 3-methyl-2-oxobutanoate + H2O [RHEA:24809]
Step 3 of 4: dihydroxy-acid dehydratase (EC 4.2.1.9). Genes: ilvD (AT03_01620, A0A097QXL5)
  (2R,3R)-2,3-dihydroxy-3-methylpentanoate = (S)-3-methyl-2-oxopentanoate + H2O [RHEA:27694]
  (2R)-2,3-dihydroxy-3-methylbutanoate = 3-methyl-2-oxobutanoate + H2O [RHEA:24809]
Step 4 of 4: branched-chain-amino-acid transaminase (EC 2.6.1.42). Genes: ilvE (AT03_01615, A0A097QXL2)
  L-isoleucine + 2-oxoglutarate = (S)-3-methyl-2-oxopentanoate + L-glutamate [RHEA:24801]
  L-valine + 2-oxoglutarate = 3-methyl-2-oxobutanoate + L-glutamate [RHEA:24813]
  L-leucine + 2-oxoglutarate = 4-methyl-2-oxopentanoate + L-glutamate [RHEA:18321]

Pathway: L-valine biosynthesis (amino-acid biosynthesis) in Hafnia alvei FB1.
